Terpenoid backbone biosynthesis in unclassified Lachnospiraceae (metagenomic species pangenome msp_0550)
Subsystem of Gut microbiome atlas model msp_0550, a genome-scale metabolic model of unclassified Lachnospiraceae (metagenomic species pangenome msp_0550). It holds 15 reactions.
The model file names no subsystems; reactions are grouped by the subsystem or pathway that their identifiers have in BiGG, VMH, KEGG or MetaCyc, so a group may be only a fragment of its pathway.

- 2 NAD + CoA + Mevalonic acid <-> 2 NADH + 2 H+ + HMG-CoA in the cytosol. (R)-Mevalonate:NAD+ oxidoreductase (CoA-acetylating) (EC 1.1.1.88), no gene assigned.
- ATP + 5-phosphomevalonate <-> ADP + 5-diphosphomevalonate in the cytosol. ATP:(R)-5-phosphomevalonate phosphotransferase (EC 2.7.4.2), no gene assigned.
- ATP + 5-diphosphomevalonate -> ADP + Phosphate + CO2 + Isopentenyldiphosphate in the cytosol. ATP:(R)-5-diphosphomevalonate carboxy-lyase (dehydrating) (EC 4.1.1.33), no gene assigned.
- Isopentenyldiphosphate <-> DMAPP in the cytosol. Isopentenyl-diphosphate delta3-delta2-isomerase (EC 5.3.3.2), no gene assigned.
- Isopentenyldiphosphate + DMAPP -> PPi + Geranyldiphosphate in the cytosol. Dimethylallyl-diphosphate:isopentenyl-diphosphate (EC 2.5.1.1, 2.5.1.10, 2.5.1.29), no gene assigned.
- Isopentenyldiphosphate + Geranyldiphosphate -> PPi + Farnesyldiphosphate in the cytosol. Geranyl-diphosphate:isopentenyl-diphosphate geranyltrans-transferase (EC 2.5.1.1, 2.5.1.10, 2.5.1.29), no gene assigned.
- Isopentenyldiphosphate + Farnesyldiphosphate -> PPi + Geranylgeranyl diphosphate in the cytosol. trans,trans-Farnesyl-diphosphate:isopentenyl-diphosphate (EC 2.5.1.29), no gene assigned.
- 3 Isopentenyldiphosphate + Farnesyldiphosphate -> 3 PPi + all-trans-Hexaprenyl diphosphate in the cytosol. Hexaprenyl-pyrophosphate-synthase (EC 2.5.1.83), no gene assigned.
- 7 Isopentenyldiphosphate + trans,trans,cis-Geranylgeranyl diphosphate -> 7 PPi + Bactoprenyl diphosphate in the cytosol. di-trans,poly-cis-Decaprenyl-diphosphate:isopentenyl-diphosphate (EC 2.5.1.31), no gene assigned.
- ATP + 4--cytidine5-diphospho-2-C-methyl-D-erythritol <-> ADP + 2-phospho-4--cytidine5-diphospho-2-C-methyl-D-erythritol in the cytosol. ATP: 4-(Cytidine 5'-diphospho)-2-C-methyl-D-erythritol (EC 2.7.1.148), no gene assigned.
- CMP + 2-C-methyl-D-erythritol2-4-cyclodiphosphate -> 2-phospho-4--cytidine5-diphospho-2-C-methyl-D-erythritol in the cytosol. 2-Phospho-4-(cytidine 5'-diphospho)-2-C-methyl-D-erythritol (EC 4.6.1.12), no gene assigned.
- NADP + 2-C-methyl-D-erythritol4-phosphate <-> NADPH + H+ + 1-deoxy-D-xylulose5-phosphate in the cytosol. 1-Deoxy-D-xylulose-5-phosphate isomeroreductase (EC 1.1.1.267), no gene assigned.
- 2-C-methyl-D-erythritol2-4-cyclodiphosphate + 2 Reducedferredoxin <-> H2O + 1-Hydroxy-2-methyl-2-butenyl 4-diphosphate + 2 Oxidizedferredoxin in the cytosol. (E)-4-hydroxy-3-methylbut-2-en-1-yl-diphosphate:oxidized ferredoxinoxidoreductase (hydrating) (EC 1.17.7.1), no gene assigned.
- NADPH + H+ + 1-Hydroxy-2-methyl-2-butenyl 4-diphosphate -> H2O + NADP + Isopentenyldiphosphate in the cytosol. isopentenyl-diphosphate:NAD(P)+ oxidoreductase (EC 1.17.1.2), no gene assigned.
- NADH + H+ + 1-Hydroxy-2-methyl-2-butenyl 4-diphosphate -> H2O + NAD + DMAPP in the cytosol. 1-hydroxy-2-methyl-2-(E)-butenyl 4-diphosphate reductase (dmpp) (EC 1.17.1.2), no gene assigned.